Organism: Malus domestica
Source: MapMan bin assignment (PLAZA 5.0)

Genes assigned to this bin (9):
MD10G1211900, MD05G1235100, MD01G1120600, MD10G1211700, MD03G1011700, MD11G1014600, MD07G1190000, MD05G1235400, MD05G1235000

MapMan bin: Solute transport > carrier-mediated transport > CDF superfamily > CDF family > manganese cation transporter (Mn-CDF)
Identifier: 24.2.9.2.2
Parent bin: Solute transport > carrier-mediated transport > CDF superfamily > CDF family
